Pathway: Glutathione metabolism - Salimicrobium jeotgali
KEGG pathway sje00480
Organism: Salimicrobium jeotgali (Prokaryotes > Bacteria > Bacilli > Salimicrobium)
The steps and any description are KEGG's general ones. This genome's genes are matched to them by orthology.
Class: Metabolism > Metabolism of other amino acids

[Reactions]
* 5-Oxoproline => L-Glutamate. ATP + 5-Oxoproline + 2 H2O <=> ADP + Orthophosphate + L-Glutamate (R00251, EC 3.5.2.9). Catalysed by 5-oxoprolinase (ATP-hydrolysing) subunit A: AAV35_010500.
* Glutathione => Glutathione disulfide. Hydrogen peroxide + 2 Glutathione <=> Glutathione disulfide + 2 H2O (R00274, EC 1.11.1.9). Catalysed by glutathione peroxidase: AAV35_001035.
* NADP+ => NADPH. Isocitrate + NADP+ <=> 2-Oxoglutarate + CO2 + NADPH + H+ (R00267, EC 1.1.1.42). Catalysed by isocitrate dehydrogenase: AAV35_004685.
* NADP+ => NADPH. 6-Phospho-D-gluconate + NADP+ <=> D-Ribulose 5-phosphate + CO2 + NADPH + H+ (R01528, EC 1.1.1.44). Catalysed by 6-phosphogluconate dehydrogenase: AAV35_008075.
* NADP+ => NADPH. beta-D-Glucose 6-phosphate + NADP+ <=> D-Glucono-1,5-lactone 6-phosphate + NADPH + H+ (R02736, EC 1.1.1.363, 1.1.1.49). Catalysed by glucose-6-phosphate 1-dehydrogenase: AAV35_008745.
* Putrescine => Spermidine. S-Adenosylmethioninamine + Putrescine <=> 5'-Methylthioadenosine + Spermidine (R01920, EC 2.5.1.16). Catalysed by spermidine synthase: AAV35_004610.
* Cadaverine => Aminopropylcadaverine. S-Adenosylmethioninamine + Cadaverine <=> 5'-Methylthioadenosine + Aminopropylcadaverine (R08359, EC 2.5.1.16). Catalysed by spermidine synthase: AAV35_004610.
